A KEGG organism pathway
Organism: Vibrio pomeroyi YSX02
Projected from a reference pathway through KEGG orthologs, so not all of it need apply to this organism.
Only part of this genome's gene assignments is listed here.

[Reactions]
* 3-Oxo-OPC8-CoA => OPC6-CoA. OPC6-CoA + Acetyl-CoA <=> CoA + 3-Oxo-OPC8-CoA (R07891, EC 2.3.1.16). Catalysed by acetyl-CoA acyltransferase: fadA (L0992_00080), fadI (L0992_04455).
* 3-Oxo-OPC6-CoA => OPC4-CoA. OPC4-CoA + Acetyl-CoA <=> CoA + 3-Oxo-OPC6-CoA (R07895, EC 2.3.1.16). Catalysed by acetyl-CoA acyltransferase: fadA, fadI.
* 3-Oxo-OPC4-CoA => (+)-7-Isojasmonic acid CoA. (+)-7-Isojasmonic acid CoA + Acetyl-CoA <=> CoA + 3-Oxo-OPC4-CoA (R07899, EC 2.3.1.16). Catalysed by acetyl-CoA acyltransferase: fadA, fadI.

This pathway is alpha-Linolenic acid metabolism - Vibrio pomeroyi YSX02.
KEGG pathway vpx00592
Class: Metabolism > Lipid metabolism
